Organism: Delphinapterus leucas. Proteins placed by automatic annotation (unreviewed entries).

Member: aminocarboxymuconate-semialdehyde decarboxylase (EC 4.1.1.45). Genes: ACMSD (A0A2Y9MSE3)
  (2Z,4Z)-2-amino-3-carboxymuconate 6-semialdehyde + H(+) = 2-aminomuconate 6-semialdehyde + CO2 [RHEA:16557]

Pathway: quinolate metabolism (secondary metabolite metabolism) in Delphinapterus leucas.
